# TNF signaling pathway - Felis catus (domestic cat)
KEGG pathway fca04668
Organism: Felis catus (domestic cat) (Eukaryotes > Animals > Mammals > Carnivora)
Projected from a reference pathway through KEGG orthologs, so not all of it need apply to this organism.
Class: Environmental Information Processing > Signal transduction

Tumor necrosis factor (TNF), as a critical cytokine, can induce a wide range of intracellular signal pathways including apoptosis and cell survival as well as inflammation and immunity. Activated TNF is assembled to a homotrimer and binds to its receptors (TNFR1, TNFR2) resulting in the trimerization of TNFR1 or TNFR2. TNFR1 is expressed by nearly all cells and is the major receptor for TNF (also called TNF-alpha). In contrast, TNFR2 is expressed in limited cells such as CD4 and CD8 T lymphocytes, endothelial cells, microglia, oligodendrocytes, neuron subtypes, cardiac myocytes, thymocytes and human mesenchymal stem cells. It is the receptor for both TNF and LTA (also called TNF-beta). Upon binding of the ligand, TNFR mediates the association of some adaptor proteins such as TRADD or TRAF2, which in turn initiate recruitment of signal transducers. TNFR1 signaling induces activation of many genes, primarily controlled by two distinct pathways, NF-kappa B pathway and the MAPK cascade, or apoptosis and necroptosis. TNFR2 signaling activates NF-kappa B pathway including PI3K-dependent NF-kappa B pathway and JNK pathway leading to survival.

Interactions and regulation (reference wiring, genes placed by orthology):
- Key: -> activation, -| inhibition, => induced expression, =| repressed expression, --- binding, -+- dissociation, ..> indirect effect, -/- lost interaction, ... state change.
- TNF -> TNFRSF1A
- TNFRSF1A -> TRADD
- TNFRSF1A -+- BAG4
- TRAF2/TRAF5 -> MAP3K7; MAP3K14; BIRC2/101083444 [BIRC2_3]
- BIRC2/101083444 [BIRC2_3] ubiquitinates RIPK1
- RIPK1 -> IKBKG
- MAP3K7 phosphorylates MAP2K4/MAP2K7, MAP2K3/MAP2K6 and IKBKB
- MAP2K3/MAP2K6 phosphorylates MAPK14 group (MAPK14, MAPK13, MAPK12, MAPK11)
- MAPK14 group -> CEBPB
- MAPK14 group ..> RPS6KA5/RPS6KA4
- RPS6KA5/RPS6KA4 -> CREB3L3 group (CREB3L3, CREB3L2, CREB3L4, CREB3, CREB3L1, ATF2, ATF4, CREB5, ATF6B)
- MAP2K4/MAP2K7 phosphorylates MAPK8/MAPK10/MAPK9
- MAPK8/MAPK10/MAPK9 ..> JUN/FOS
- MAPK8/MAPK10/MAPK9 -> ITCH (phosphorylation)
- ITCH -| CFLAR
- CFLAR -| CASP8/CASP10
- CASP8/CASP10 -> CASP7; CASP3
- IKBKB phosphorylates NFKBIA
- NFKBIA -+- RELA/NFKB1
- RELA/NFKB1 => CFLAR
- MAP3K14 phosphorylates CHUK
- MAP3K5 -> MAP2K4/MAP2K7
- MAP3K8 -> MAP2K4/MAP2K7
- MAP3K8 phosphorylates MAP2K1
- MAP2K1 phosphorylates MAPK1/MAPK3
- MAPK1/MAPK3 ..> RPS6KA5/RPS6KA4
- RIPK1 --- RIPK3
- RIPK1 -> FADD (phosphorylation)
- FADD -> CASP8/CASP10
- PGAM5 -> DNM1L (dephosphorylation)
- TNF/LTA -> TNFRSF1B
- TNFRSF1B -> TRAF2; DAB2IP
- TNFRSF1B -> IRF1 (indirect effect)
- TRAF2 -> PIK3CD group (PIK3CD, PIK3CB, PIK3CA, PIK3R1, PIK3R3, PIK3R2); MAP3K14; BIRC2/101083444 [BIRC2_3]
- MAP3K14 phosphorylates IKBKG/IKBKB/CHUK
- IKBKG/IKBKB/CHUK phosphorylates NFKBIA
- PIK3CD group ..> AKT1/AKT3/AKT2 (phosphorylation)
- BIRC2/101083444 [BIRC2_3] -> RIPK1
- RIPK1 -> MAP2K3
- MAP2K3 phosphorylates MAPK14 group
- DAB2IP ..> MAPK8/MAPK10/MAPK9
- MAPK8/MAPK10/MAPK9 phosphorylates JUN
- IRF1 => IFNB1

Genes:
- TNF (493755): tumor necrosis factor precursor [K03156]
- TNFRSF1A (493957): tumor necrosis factor receptor superfamily member 1A precursor [K03158]
- BAG4 (101087659): BAG family molecular chaperone regulator 4 isoform X1 [K09558]
- TRADD (101097773): tumor necrosis factor receptor type 1-associated DEATH domain protein isoform X2 [K03171]
- TRAF2 (101096363): TNF receptor-associated factor 2 isoform X1 [K03173; EC 2.3.2.27]
- TRAF5 (101086032): TNF receptor-associated factor 5 isoform X1 [K09849]
- RIPK1 (101087663): receptor-interacting serine/threonine-protein kinase 1 isoform X1 [K02861; EC 2.7.11.1]
- 101083444: baculoviral IAP repeat-containing protein 3 [K16060]
- BIRC2 (101101663): baculoviral IAP repeat-containing protein 2 [K16060]
- MAP3K7 (101095899): mitogen-activated protein kinase kinase kinase 7 isoform X1 [K04427; EC 2.7.11.25]
- TAB1 (101083606): TGF-beta-activated kinase 1 and MAP3K7-binding protein 1 isoform X3 [K04403]
- TAB2 (101098714): TGF-beta-activated kinase 1 and MAP3K7-binding protein 2 [K04404]
- TAB3 (101101545): TGF-beta-activated kinase 1 and MAP3K7-binding protein 3 isoform X1 [K12793]
- MAP2K4 (101086432): dual specificity mitogen-activated protein kinase kinase 4 isoform X1 [K04430; EC 2.7.12.2]
- MAP2K7 (101095157): dual specificity mitogen-activated protein kinase kinase 7 isoform X1 [K04431; EC 2.7.12.2]
- MAPK8 (101091310): mitogen-activated protein kinase 8 isoform X1 [K04440; EC 2.7.11.24]
- MAPK10 (101101463): mitogen-activated protein kinase 10 isoform X1 [K04440; EC 2.7.11.24]
- MAPK9 (101084765): mitogen-activated protein kinase 9 isoform X1 [K04440; EC 2.7.11.24]
- JUN (101097261): transcription factor AP-1 [K04448]
- FOS (493935): proto-oncogene c-Fos [K04379]
- ITCH (101086133): E3 ubiquitin-protein ligase Itchy homolog isoform X1 [K05632; EC 2.3.2.26]
- CFLAR (100142680): CASP8 and FADD-like apoptosis regulator isoform X1 [K04724]
- MAP2K3 (101082274): dual specificity mitogen-activated protein kinase kinase 3 [K04432; EC 2.7.12.2]
- MAP2K6 (101089813): dual specificity mitogen-activated protein kinase kinase 6 isoform X1 [K04433; EC 2.7.12.2]
- MAPK14 (101101135): mitogen-activated protein kinase 14 isoform X1 [K04441; EC 2.7.11.24]
- MAPK13 (101091536): mitogen-activated protein kinase 13 isoform X1 [K04441; EC 2.7.11.24]
- MAPK12 (111556320): mitogen-activated protein kinase 12 [K04441; EC 2.7.11.24]
- MAPK11 (105260786): mitogen-activated protein kinase 11 isoform X1 [K04441; EC 2.7.11.24]
- CEBPB (100144613): CCAAT/enhancer-binding protein beta [K10048]
- MAP3K5 (101082912): mitogen-activated protein kinase kinase kinase 5 isoform X1 [K04426; EC 2.7.11.25]
- MAP3K14 (101083468): mitogen-activated protein kinase kinase kinase 14 [K04466; EC 2.7.11.25]
- IKBKG (101086544): NF-kappa-B essential modulator isoform X1 [K07210]
- IKBKB (100142682): inhibitor of nuclear factor kappa-B kinase subunit beta isoform X2 [K07209; EC 2.7.11.10]
- CHUK (101095617): inhibitor of nuclear factor kappa-B kinase subunit alpha isoform X1 [K04467; EC 2.7.11.10]
- NFKBIA (101090622): NF-kappa-B inhibitor alpha [K04734]
- RELA (101096604): transcription factor p65 [K04735]
- NFKB1 (100142683): nuclear factor NF-kappa-B p105 subunit isoform X1 [K02580]
- MAP3K8 (101090624): mitogen-activated protein kinase kinase kinase 8 [K04415; EC 2.7.11.25]
- MAP2K1 (101081387): dual specificity mitogen-activated protein kinase kinase 1 isoform X2 [K04368; EC 2.7.12.2]
- MAPK1 (101087614): mitogen-activated protein kinase 1 [K04371; EC 2.7.11.24]
- MAPK3 (101087958): mitogen-activated protein kinase 3 [K04371; EC 2.7.11.24]
- RPS6KA5 (101095179): ribosomal protein S6 kinase alpha-5 isoform X1 [K04445; EC 2.7.11.1]
- RPS6KA4 (101093713): LOW QUALITY PROTEIN: ribosomal protein S6 kinase alpha-4 [K16510; EC 2.7.11.1]
- CREB3L3 (101089838): cyclic AMP-responsive element-binding protein 3-like protein 3 isoform X1 [K09048]
- CREB3L2 (101100293): cyclic AMP-responsive element-binding protein 3-like protein 2 isoform X1 [K09048]
- CREB3L4 (101100442): cyclic AMP-responsive element-binding protein 3-like protein 4 isoform X2 [K09048]
- CREB3 (101093555): cyclic AMP-responsive element-binding protein 3 [K09048]
- CREB3L1 (101087097): cyclic AMP-responsive element-binding protein 3-like protein 1 [K09048]
- ATF2 (101090884): LOW QUALITY PROTEIN: cyclic AMP-dependent transcription factor ATF-2 [K04450]
- ATF4 (101084297): cyclic AMP-dependent transcription factor ATF-4 [K04374]
- CREB5 (101084784): cyclic AMP-responsive element-binding protein 5 isoform X7 [K09047]
- ATF6B (101094849): cyclic AMP-dependent transcription factor ATF-6 beta isoform X4 [K09049]
- RIPK3 (101097985): receptor-interacting serine/threonine-protein kinase 3 isoform X1 [K08847; EC 2.7.11.1]
- PGAM5 (101096675): serine/threonine-protein phosphatase PGAM5, mitochondrial isoform X1 [K15637; EC 3.1.3.16]
- DNM1L (101094189): dynamin-1-like protein isoform X1 [K17065; EC 3.6.5.5]
- FADD (101087871): FAS-associated death domain protein [K02373]
- CASP8 (100142684): caspase-8 isoform X1 [K04398; EC 3.4.22.61]
- CASP10 (101085995): caspase-10 [K04400; EC 3.4.22.63]
- CASP7 (768262): caspase-7 isoform X1 [K04397; EC 3.4.22.60]
- CASP3 (493932): caspase-3 [K02187; EC 3.4.22.56]
- MCP-1 (100127112): C-C motif chemokine 2 [K14624]
- CCL5 (493689): C-C motif chemokine 5 precursor [K12499]
- CCL20 (101089032): C-C motif chemokine 20 isoform X1 [K14625]
- 111560177: growth-regulated protein homolog gamma-like [K05505]
- 102901432: growth-regulated protein homolog gamma-like [K05505]
- CXCL6 (101094593): C-X-C motif chemokine 6 [K05506]
- CXCL10 (101100131): C-X-C motif chemokine 10 [K12671]
- CX3CL1 (101084670): fractalkine isoform X1 [K05508]
- CSF1 (101091467): macrophage colony-stimulating factor 1 isoform X1 [K05453]
- CSF2 (101094153): granulocyte-macrophage colony-stimulating factor precursor [K05427]
- FAS (493881): tumor necrosis factor receptor superfamily member 6 precursor [K04390]
- IL18R1 (493938): interleukin-18 receptor 1 precursor [K05173]
- JAG1 (101093427): protein jagged-1 [K06052]
- IL1B (768274): interleukin-1 beta precursor [K04519]
- IL6 (493687): interleukin-6 precursor [K05405]
- IL15 (493682): interleukin-15 precursor [K05433]
- LIF (101090296): leukemia inhibitory factor [K05419]
- LTA (101084961): lymphotoxin-alpha [K05468]
- BCL3 (101096023): B-cell lymphoma 3 protein [K09258]
- SOCS3 (101081846): suppressor of cytokine signaling 3 [K04696]
- TNFAIP3 (101083682): tumor necrosis factor alpha-induced protein 3 [K11859; EC 3.4.19.12]
- TRAF1 (101087620): TNF receptor-associated factor 1 isoform X1 [K03172]
- JUNB (101085606): transcription factor jun-B [K09028]
- 101081492: stromelysin-1 [K01394; EC 3.4.24.17]
- MMP9 (101084185): matrix metalloproteinase-9 [K01403; EC 3.4.24.35]
- MMP14 (101089776): matrix metalloproteinase-14 [K07763; EC 3.4.24.80]
- EDN1 (494214): endothelin-1 precursor [K16366]
- VEGFD (493703): vascular endothelial growth factor D [K05449]
- VEGFC (101085368): vascular endothelial growth factor C [K05449]
- NOD2 (101096863): nucleotide-binding oligomerization domain-containing protein 2 isoform X1 [K10165]
- ICAM1 (101089421): intercellular adhesion molecule 1 isoform X1 [K06490]
- SELE (101085520): E-selectin [K06494]
- VCAM1 (101088865): vascular cell adhesion protein 1 isoform X1 [K06527]
- PTGS2 (100126581): prostaglandin G/H synthase 2 precursor [K11987; EC 1.14.99.1]
- TNFRSF1B (101080392): tumor necrosis factor receptor superfamily member 1B [K05141]
- TRAF3 (101096739): TNF receptor-associated factor 3 isoform X1 [K03174]
- PIK3CD (101094274): phosphatidylinositol 4,5-bisphosphate 3-kinase catalytic subunit delta isoform isoform X1 [K00922; EC 2.7.1.153]
- PIK3CB (101091892): LOW QUALITY PROTEIN: phosphatidylinositol 4,5-bisphosphate 3-kinase catalytic subunit beta isoform [K00922; EC 2.7.1.153]
- PIK3CA (101097413): phosphatidylinositol 4,5-bisphosphate 3-kinase catalytic subunit alpha isoform [K00922; EC 2.7.1.153]
- PIK3R1 (100271864): phosphatidylinositol 3-kinase regulatory subunit alpha isoform X3 [K02649]
- PIK3R3 (101093286): phosphatidylinositol 3-kinase regulatory subunit gamma isoform X1 [K02649]
- PIK3R2 (101093586): phosphatidylinositol 3-kinase regulatory subunit beta [K02649]
- AKT1 (101087931): RAC-alpha serine/threonine-protein kinase [K04456; EC 2.7.11.1]
- AKT3 (101092818): RAC-gamma serine/threonine-protein kinase isoform X2 [K04456; EC 2.7.11.1]
- AKT2 (100499544): RAC-beta serine/threonine-protein kinase isoform X1 [K04456; EC 2.7.11.1]
- DAB2IP (101091160): disabled homolog 2-interacting protein isoform X1 [K19901]
- IRF1 (101095633): interferon regulatory factor 1 [K09444]
- IFNB1 (493849): interferon beta precursor [K05415]

Related pathways:
- MAPK signaling pathway; NF-kappa B signaling pathway; Ubiquitin mediated proteolysis; PI3K-Akt signaling pathway; Apoptosis

References:
- Chu WM. Tumor necrosis factor. Cancer Lett 328:222-5 (2013) doi:10.1016/j.canlet.2012.10.014
- Shuh M et al. Tumor Necrosis Factor-alpha: Life and Death of Hepatocytes During Liver Ischemia/Reperfusion Injury. Ochsner J 13:119-30 (2013)
- MacEwan DJ. TNF receptor subtype signalling: differences and cellular consequences. Cell Signal 14:477-92 (2002) doi:10.1016/S0898-6568(01)00262-5
- Newton K and Dixit VM. Signaling in innate immunity and inflammation. Cold Spring Harb Perspect Biol 4:a006049 (2012) doi:10.1101/cshperspect.a006049
- Pomerantz JL and Baltimore D. NF-kappaB activation by a signaling complex containing TRAF2, TANK and TBK1, a novel IKK-related kinase. EMBO J 18:6694-704 (1999) doi:10.1093/emboj/18.23.6694
- Naude PJ et al. Tumor necrosis factor receptor cross-talk. FEBS J 278:888-98 (2011) doi:10.1111/j.1742-4658.2011.08017.x
- Faustman D and Davis M. TNF receptor 2 pathway: drug target for autoimmune diseases. Nat Rev Drug Discov 9:482-93 (2010) doi:10.1038/nrd3030
- Chan FK et al. A role for tumor necrosis factor receptor-2 and receptor-interacting protein in programmed necrosis and antiviral responses. J Biol Chem 278:51613-21 (2003) doi:10.1074/jbc.M305633200
- Lee MY et al. iRhoms; Its Functions and Essential Roles. Biomol Ther (Seoul) 24:109-14 (2016) doi:10.4062/biomolther.2015.149
